L-lysine biosynthesis via DAP pathway in Vallitalea guaymasensis

Class: Amino-acid biosynthesis. Proteins placed by automatic annotation (unreviewed entries).

Sub-pathway: (S)-tetrahydrodipicolinate from L-aspartate
Step 1 of 4: aspartate kinase (EC 2.7.2.4). Genes: HYG85_15175 (A0A8J8MC45), dapG (HYG85_24050, A0A8J8SEL6)
  L-aspartate + ATP = 4-phospho-L-aspartate + ADP [RHEA:23776]
Step 3 of 4: 4-hydroxy-tetrahydrodipicolinate synthase (EC 4.3.3.7). Genes: dapA (HYG85_04415, A0A8J8SBC0)
  L-aspartate 4-semialdehyde + pyruvate = (2S,4S)-4-hydroxy-2,3,4,5-tetrahydrodipicolinate + H2O + H(+) [RHEA:34171]
Step 4 of 4: 4-hydroxy-tetrahydrodipicolinate reductase (EC 1.17.1.8). Genes: dapB (HYG85_04420, A0A8J8M8A4)
  (S)-2,3,4,5-tetrahydrodipicolinate + NAD(+) + H2O = (2S,4S)-4-hydroxy-2,3,4,5-tetrahydrodipicolinate + NADH + H(+) [RHEA:35323]
  (S)-2,3,4,5-tetrahydrodipicolinate + NADP(+) + H2O = (2S,4S)-4-hydroxy-2,3,4,5-tetrahydrodipicolinate + NADPH + H(+) [RHEA:35331]

Sub-pathway: DL-2,6-diaminopimelate from (S)-tetrahydrodipicolinate
Step 1 of 1: diaminopimelate dehydrogenase (EC 1.4.1.16). Genes: HYG85_02875 (A0A8J8M816)
  meso-2,6-diaminopimelate + NADP(+) + H2O = (S)-2-amino-6-oxoheptanedioate + NH4(+) + NADPH + H(+) [RHEA:13561]

Sub-pathway: DL-2,6-diaminopimelate from LL-2,6-diaminopimelate
Step 1 of 1: diaminopimelate epimerase (EC 5.1.1.7). Genes: dapF (HYG85_05250, A0A8J8M915)
  (2S,6S)-2,6-diaminopimelate = meso-2,6-diaminopimelate [RHEA:15393]

Sub-pathway: L-lysine from DL-2,6-diaminopimelate
Step 1 of 1: diaminopimelate decarboxylase (EC 4.1.1.20). Genes: lysA (HYG85_15885, A0A8J8MCR7)
  meso-2,6-diaminopimelate + H(+) = L-lysine + CO2 [RHEA:15101]
